EMBL GEMs Curtobacterium ammoniigenes NBRC 101786: Exchange and demand reactions
Organism: Curtobacterium ammoniigenes NBRC 101786
123 reactions.

Boundary reactions, extracellular space, both ways: (S)-Propane-1,2-diol; D-Glucose; H2O; 2-Dehydro-D-gluconate; H+; 2-Phosphoglycolate; Chloride; Dextrin; L-Arabinose; L Arabinitol; 4-Aminobutanoate; Acetaldehyde; Choline; Phosphate; Acetyl-cystine-bimane; Ammonium; Adenine; D-Alanyl-D-alanine; L-Asparagine; D-Alanine; L-Arginine; Allantoin; Cys-Gly; Maltose; D Arabinose; Fe3+; L-Lysine; L-Aspartate; Potassium; L-Proline; Beta-Alanine; Cellobiose; Bimane; Butanesulfonate; Butyrate (n-C4:0); Benzaldehyde; Benzoate; Calcium; Choline sulfate; Magnesium; Mn2+; Co2+; Zinc; Succinate; CO2; Coenzyme A; Core oligosaccharide lipid A; L-Carnitine; Cytosine; Cu2+; O2; L-Glutamate; Cytidine; Decanoate (n-C10:0); 2-Dehydro-3-deoxy-D-gluconate; D-Lactate; D-Galacturonate; Fe2+; Enterochelin; Folate; D-Fructose; D-Galactonate; Reduced glutathione; D-Glucuronate; Beta-1,3/1,4-glucan (Barley, n=6, Glc beta1->3,4 Glc); Beta-1,3/1,4-glucan (Barley, n=4, Glc beta1->3,4 Glc); Glycerol 3-phosphate; D-Glyceraldehyde; Glycine betaine; Glycerol; 4-Amino-4-deoxy-L-arabinose modified core oligosaccharide lipid A (G. metallireducens, variant 1); Guanine; Hydrogen sulfide; Protoheme; Hexanesulfonate; L-Histidine; 4-Hydroxyphenylacetate; Taurine; Indole 3 acetaldehyde; KDO(2)-lipid IV(A); Alpha L Arabinan; Lactose; L-Lactate; Laminaribiose; Maltoheptaose; Mannotetraose; Two linked disacharide pentapeptide murein units (uncrosslinked, middle of chain); Two disacharide linked murein units, pentapeptide crosslinked tetrapeptide (A2pm->D-ala) (middle of chain); Two disacharide linked murein units, pentapeptide corsslinked tripeptide (A2pm->A2pm) (middle of chain); Three linked disacharide pentapeptide murein units (uncrosslinked, middle of chain); Three disacharide linked murein units (pentapeptide crosslinked tetrapeptide (A2pm->D-ala) tetrapeptide corsslinked tetrapeptide (A2pm->D-ala)) (middle of chain); Melibiose; L-Methionine; D-Mannitol; Undecaprenyl-diphospho-N-acetylmuramoyl-(N-acetylglucosamine)-L-ala-D-glu-meso-2,6-diaminopimeloyl-D-ala-D-ala; Undecaprenyl diphosphate; Methanesulfonate; NMN; Nitrite; Nitrate; (O16 antigen)x4 core oligosaccharide lipid A; Undecaprenyl diphosphate galactose-rhamnose-mannose-abequose-acetyl; Octanoate (n-C8:0); (R)-Pantothenate; Putrescine; Pyruvate; Sulfate; Raffinose; Urea; D-Ribose; L-Rhamnose; D-Sorbitol; Sulfur; Thiamin; Thymine; Trehalose; Xylan (12 backbone units, 3 glcur side chain); Xylan (4 backbone units, 1 glcur side chain); Xylan (8 backbone units, 2 glcur side chain); Xylotriose; D-Xylose; Xylobiose.
Boundary reactions, cytosol, leaves the system: Siroheme.